Acetyl-CoA biosynthesis in Borreliella japonica

Class: Metabolic intermediate biosynthesis. Proteins placed by automatic annotation (unreviewed entries).

Sub-pathway: acetyl-CoA from acetate
Step 1 of 2: acetate kinase (EC 2.7.2.1). Genes: ackA (SAMN02983004_00227, A0A1G4P543)
  acetate + ATP = acetyl phosphate + ADP [RHEA:11352]
